A KEGG organism pathway
Organism: Nitrosococcus wardiae (Prokaryotes > Bacteria > other Gammaproteobacteria > Nitrosococcus)
The steps and any description are KEGG's general ones. This genome's genes are matched to them by orthology.

[Reaction sequence 1]
(1) D-Glucose 1-phosphate => ADP-glucose. ATP + D-Glucose 1-phosphate <=> Diphosphate + ADP-glucose (R00948, EC 2.7.7.27). Catalysed by glucose-1-phosphate adenylyltransferase: E3U44_15840, glgC (E3U44_17710).
(2) ADP-glucose => Amylose. ADP-glucose + Amylose <=> ADP + Amylose (R02421, EC 2.4.1.21). Catalysed by starch synthase: E3U44_03650, glgA (E3U44_08415).
(3) Amylose <=> Starch (R02110, EC 2.4.1.18). Catalysed by 1,4-alpha-glucan branching enzyme: glgB (E3U44_09655), glgB (E3U44_17715).
(4) Starch => Maltodextrin. Starch + n H2O <=> (n+1) Maltodextrin (R11261, EC 3.2.1.68). Catalysed by isoamylase: glgX (E3U44_13405), glgX (E3U44_17085).
(5) Maltodextrin <=> 1-alpha-D-[(1->4)-alpha-D-Glucosyl](n-1)-alpha-D-glucopyranoside (R01824, EC 5.4.99.15). Catalysed by (1->4)-alpha-D-glucan 1-alpha-D-glucosylmutase: treY (E3U44_13435).
(6) 1-alpha-D-[(1->4)-alpha-D-Glucosyl](n-1)-alpha-D-glucopyranoside => alpha,alpha-Trehalose. 1-alpha-D-[(1->4)-alpha-D-Glucosyl](n-1)-alpha-D-glucopyranoside + H2O <=> alpha,alpha-Trehalose + Maltodextrin (R11256, EC 3.2.1.141). Catalysed by maltooligosyltrehalose trehalohydrolase: treZ (E3U44_13430).

[Reaction sequence 2]
(1) Starch => D-Glucose 1-phosphate. Starch + Orthophosphate <=> Amylose + D-Glucose 1-phosphate (R02111, EC 2.4.1.1). Catalysed by glycogen phosphorylase: E3U44_11200, glgP (E3U44_12100); 4-alpha-glucanotransferase: malQ (E3U44_17705); 4-alpha-glucanotransferase: E3U44_09935.
(2) D-Glucose 1-phosphate <=> D-Glucose 6-phosphate (R08639, EC 5.4.2.2). Catalysed by phosphoglucomutase: E3U44_14630; phosphomannomutase / phosphoglucomutase: E3U44_03390.

[Further reactions]
D-Glucose 1-phosphate => UDP-glucose. UTP + D-Glucose 1-phosphate <=> Diphosphate + UDP-glucose (R00289, EC 2.7.7.9). Catalysed by UTP--glucose-1-phosphate uridylyltransferase: galU (E3U44_09390).
D-Glucose => D-Glucose 6-phosphate. ATP + D-Glucose <=> ADP + D-Glucose 6-phosphate (R00299, EC 2.7.1.2). Catalysed by glucokinase: E3U44_13185.
alpha,alpha-Trehalose => D-Glucose. alpha,alpha-Trehalose + H2O <=> 2 D-Glucose (R00010, EC 3.2.1.28). Catalysed by alpha,alpha-trehalase: otsB (E3U44_10890); alpha,alpha-trehalase: E3U44_11435.
D-Glucose 6-phosphate <=> D-Fructose 6-phosphate (R00771, EC 5.3.1.9). Catalysed by glucose-6-phosphate isomerase: E3U44_17720.
alpha-Maltose 1-phosphate => Amylose. alpha-Maltose 1-phosphate + Amylose(n) <=> Orthophosphate + Amylose(n+2) (R09994, EC 2.4.99.16). Catalysed by starch synthase (maltosyl-transferring): E3U44_09660, E3U44_11430.
Starch <=> Dextrin + Maltose (R02112, EC 3.2.1.1). Catalysed by maltose alpha-D-glucosyltransferase / alpha-amylase: treS (E3U44_09665), E3U44_15235.
Maltose => D-Glucose. Maltose + H2O <=> 2 D-Glucose (R00028, EC 3.2.1.20). Catalysed by alpha-glucosidase: E3U44_05855, E3U44_04935.
Maltose <=> alpha,alpha-Trehalose (R01557, EC 5.4.99.16). Catalysed by maltose alpha-D-glucosyltransferase / alpha-amylase: treS, E3U44_15235.
Maltose => D-Glucose + Amylose. Amylose + n D-Glucose <=> n Maltose (R05196, EC 2.4.1.25). Catalysed by 4-alpha-glucanotransferase: malQ; 4-alpha-glucanotransferase: E3U44_09935.
Maltodextrin => Maltose. Maltodextrin + H2O <=> Maltose (R11262, EC 3.2.1.1). Catalysed by maltose alpha-D-glucosyltransferase / alpha-amylase: treS, E3U44_15235.
UDP-glucose => Sucrose 6'-phosphate. UDP-glucose + D-Fructose 6-phosphate <=> UDP + Sucrose 6'-phosphate (R00766, EC 2.4.1.14). Catalysed by sucrose-phosphate synthase: E3U44_04210.
Sucrose => D-Glucose + D-Fructose. Sucrose + H2O <=> D-Fructose + D-Glucose (R00801, EC 3.2.1.20). Catalysed by alpha-glucosidase: E3U44_05855, E3U44_04935.
D-Fructose => D-Fructose 6-phosphate. ATP + D-Fructose <=> ADP + D-Fructose 6-phosphate (R00760, EC 2.7.1.4). Catalysed by fructokinase: E3U44_04205.
D-Fructose + UDP-glucose => Sucrose. UDP-glucose + D-Fructose <=> UDP + Sucrose (R00806, EC 2.4.1.13). Catalysed by sucrose synthase: E3U44_04215.
Sucrose => D-Fructose + Amylose. Sucrose + Amylose <=> D-Fructose + Amylose (R01823, EC 2.4.1.4). Catalysed by amylosucrase: E3U44_06545.

Name of this pathway: Starch and sucrose metabolism - Nitrosococcus wardiae
KEGG pathway nwr00500
Class: Metabolism > Carbohydrate metabolism

[Modules complete in this genome]
Trehalose biosynthesis, D-glucose-1P => trehalose (M00565)
Glycogen biosynthesis, glucose-1P => glycogen/starch (M00854)
